Organism: Candidatus Rhodoluna planktonica MWH-Dar1, genome GCF_001854225.1 (Actinomycetota); 3 of 8 orthologous groups of one pathway present.

- dxs, Deoxyxylulose-5-phosphate synthase (COG1154; EC 2.2.1.7): A4Z71_RS03330 (WP_070954531.1, 647 aa)
- SNZ1, Pyridoxal 5'-phosphate synthase subunit PdxS (COG0214; EC 4.3.3.6): A4Z71_RS03405 (WP_070954541.1, 298 aa)
- SNZ2, Pyridoxal 5'-phosphate synthase subunit PdxT (glutamine amidotransferase) (COG0311; EC 4.3.3.6): A4Z71_RS03410 (WP_070954542.1, 199 aa)
Not found in this genome: PdxB (COG1052), pdxA (COG1995), pdxJ (COG0854), pdxK (COG2240), pdxH (COG0259)

Pathway or system: Pyridoxal phosphate biosynthesis.
